# nucleotide metabolism > synthesis > purines

Organism: Eucalyptus grandis
Source: MapMan bin assignment (MapMan 3, Phytozome 201)

Genes assigned to this bin (1):
- udp

Identifier: 23.1.2.1005
Parent bin: nucleotide metabolism > synthesis > purine
